MapMan bin: Amino acid metabolism > amino acid racemization
Species: Anthoceros agrestis
Database: MapMan bin assignment (PLAZA 5.0)
Identifier: 4.3
Parent bin: Amino acid metabolism
Child terms with annotated genes: Amino acid metabolism > amino acid racemization > PLP-dependent serine racemase (2); Amino acid metabolism > amino acid racemization > PLP-independent amino acid racemase (1)

Amino acid metabolism > amino acid racemization > PLP-dependent serine racemase (2):
AagrBONN_evm.TU.Sc2ySwM_344.4994, AagrBONN_evm.TU.Sc2ySwM_344.5005

Amino acid metabolism > amino acid racemization > PLP-independent amino acid racemase (1):
- AagrBONN_evm.TU.Sc2ySwM_369.250
